MapMan bin: Solute transport > channels > VIC superfamily > voltage-gated potassium cation channel (TPK/KCO)
Species: Zostera marina
Database: MapMan bin assignment (PLAZA 5.0)
Identifier: 24.3.2.3
Parent bin: Solute transport > channels > VIC superfamily

Genes assigned to this bin (4):
- Zosma01g00930
- Zosma01g31840
- Zosma04g18990
- Zosma06g17750
